Gut microbiome atlas model msp_0254: Pentose phosphate pathway
Organism: unclassified Lachnoclostridium (metagenomic species pangenome msp_0254)
18 reactions.
The model file names no subsystems; reactions are grouped by the subsystem or pathway that their identifiers have in BiGG, VMH, KEGG or MetaCyc, so a group may be only a fragment of its pathway.

- ATP + D-Ribose → ADP + ribose-5-phosphate in the cytosol. ATP:D-ribose 5-phosphotransferase (EC 2.7.1.15), no gene assigned.
- ATP + ribose-5-phosphate → AMP + PRPP in the cytosol. ATP:D-ribose-5-phosphate pyrophosphotransferase (EC 2.7.6.1), no gene assigned.
- ribose-5-phosphate ⇌ D-Ribulose5-phosphate in the cytosol. D-Ribose-5-phosphate ketol-isomerase (EC 5.3.1.6), no gene assigned.
- D-Ribulose5-phosphate ⇌ D-Xylulose5-phosphate in the cytosol. D-Ribulose-5-phosphate 3-epimerase (EC 5.1.3.1), no gene assigned.
- Formaldehyde + D-Ribulose5-phosphate → D-arabino-6-Phospho-hex-3-ulose in the cytosol. D-arabino-3-Hexulose 6-phosphate formaldehyde-lyase (EC 4.1.2.-), no gene assigned.
- Ribose 1-phosphate ⇌ ribose-5-phosphate in the cytosol. D-Ribose 1,5-phosphomutase (EC 5.4.2.2, 5.4.2.7), no gene assigned.
- NAD + beta-D-Glucose ⇌ NADH + H+ + Gluconolactone in the cytosol. beta-D-Glucose:NAD+ 1-oxoreductase (EC 1.1.1.47), no gene assigned.
- H2O + Gluconolactone → H+ + GLCN in the cytosol. D-Glucono-1,5-lactone lactonohydrolase (EC 3.1.1.17), no gene assigned.
- NADP + beta-D-Glucose ⇌ NADPH + H+ + Gluconolactone in the cytosol. beta-D-Glucose:NADP+ 1-oxoreductase (EC 1.1.1.47), no gene assigned.
- ATP + 2-keto-3-deoxygluconate → ADP + 2-Keto-3-deoxy-6-phosphogluconate in the cytosol. ATP:2-dehydro-3-deoxy-D-gluconate 6-phosphotransferase (EC 2.7.1.45), no gene assigned.
- 2-Keto-3-deoxy-6-phosphogluconate ⇌ Pyruvate + Glyceraldehyde3-phosphate in the cytosol. 2-dehydro-3-deoxy-D-gluconate-6-phosphate (EC 4.1.2.14), no gene assigned.
- deoxyribose-5-phosphate ⇌ Acetaldehyde + Glyceraldehyde3-phosphate in the cytosol. 2-Deoxy-D-ribose-5-phosphate acetaldehyde-lyase (EC 4.1.2.4), no gene assigned.
- Glyceraldehyde3-phosphate + Sedoheptulose7-phosphate → ribose-5-phosphate + D-Xylulose5-phosphate in the cytosol. Sedoheptulose-7-phosphate:D-glyceraldehyde-3-phosphate (EC 2.2.1.1), no gene assigned.
- Glyceraldehyde3-phosphate + Sedoheptulose7-phosphate ⇌ D-fructose-6-phosphate + D-Erythrose4-phosphate in the cytosol. Sedoheptulose-7-phosphate:D-glyceraldehyde-3-phosphate (EC 2.2.1.2), no gene assigned.
- H2O + 6-phospho-D-glucono-1-5-lactone → H+ + 6-Phospho-D-gluconate in the cytosol. 6-Phospho-D-glucono-1,5-lactone lactonohydrolase (EC 3.1.1.31), no gene assigned.
- deoxyribose-1-phosphate ⇌ deoxyribose-5-phosphate in the cytosol. 2-Deoxy-D-ribose 1-phosphate 1,5-phosphomutase (EC 5.4.2.7), no gene assigned.
- ADP + deoxyribose-5-phosphate ⇌ ATP + Thyminose in the cytosol. Deoxyribokinase (EC 2.7.1.15), no gene assigned.
- ATP + Glycerate → ADP + 2-Phospho-D-glycerate in the cytosol. glycerate kinase (EC 2.7.1.31), no gene assigned.